Reactions with no subsystem in Xuhuaishuia manganoxidans DY6 4
Subsystem of EMBL GEMs Xuhuaishuia manganoxidans DY6 4, a genome-scale metabolic model of Xuhuaishuia manganoxidans DY6 4. It holds 15 reactions and 7 genes.

- NAD+ + 1-Propanol <=> H+ + NADH + Propanal in the cytosol. Alcohol dehydrogenase (propanol) (EC 1.1.1.202), encoded by WP_076979453.1.
- (S)-3-Hydroxydodecanoyl-CoA <=> H2O + Trans Dodec 2 enoyl CoA in the cytosol. 3 hydroxyacyl CoA dehydratase  3 hydroxydodecanoyl CoA, encoded by WP_076980491.1.
- Glutaredoxin (oxidized) + 2 Reduced glutathione => Glutaredoxin (reduced) + Oxidized glutathione in the cytosol. Glutaredoxin reductase (EC 1.8.4.2), encoded by WP_076979875.1.
- 2 Reduced glutathione + S-Sulfo-L-cysteine <=> L-Cysteine + Oxidized glutathione + H+ + Sulfite in the cytosol. SCYSSL, no gene assigned.
- 0.000215957 10-Formyltetrahydrofolate + 0.497466 L-Alanine + 0.000215957 S-Adenosyl-L-methionine + 0.286451 L-Arginine + 0.233442 L-Asparagine + 0.233442 L-Aspartate + 52.4155 ATP + 0.00504062 Calcium + 0.00504062 Chloride + 0.000557809 CoA + 9.68419e-05 Co2+ + 0.129292 CTP + 0.000686609 Cu2+ + 0.0886878 L-Cysteine + 0.0253397 DATP + 0.0261638 DCTP + 0.0261638 DGTP + 0.0253397 DTTP + 0.000215957 FAD + 0.00650293 Fe2+ + 0.00756142 Fe3+ + 0.254849 L-Glutamine + 0.254849 L-Glutamate + 0.59329 Glycine + 0.208303 GTP + 47.0666 H2O + 0.0917461 L-Histidine + 0.281354 L-Isoleucine + 0.189029 Potassium + 0.436303 L-Leucine + 0.332324 L-Lysine + 0.148832 L-Methionine + 0.00840103 Magnesium + 0.000215957 5,10-Methylenetetrahydrofolate + 0.000669178 Mn2+ + 9.68419e-05 Menaquinol 8 + 0.00177318 NAD+ + 0.000432883 NADP+ + 0.179414 L-Phenylalanine + 0.214074 L-Proline + 0.000215957 Pyridoxal 5'-phosphate + 0.000215957 Riboflavin + 0.208977 L-Serine + 0.004201 Sulfate + 0.000215957 5,6,7,8-Tetrahydrofolate + 0.000215957 Thiamine diphosphate + 0.245675 L-Threonine + 0.0550478 L-Tryptophan + 0.133541 L-Tyrosine + 0.0968419 Undecaprenyl-diphospho-N-acetylmuramoyl-(N-acetylglucosamine)-L-ala-D-glu-meso-2,6-diaminopimeloyl-D-ala-D-ala + 0.139553 UTP + 0.409798 L-Valine + 0.000330231 Zinc => 52.2462 ADP + 52.2462 H+ + 52.242 Phosphate + 0.749462 Diphosphate in the cytosol. Biomass reaction, no gene assigned.
- H+ + Bicarbonate <=> Carbonic acid in the cytosol. Carboxylic acid dissociation, no gene assigned.
- Acetoacetyl-CoA + H+ + NADH <=> NAD+ + S 3 Hydroxybutyryl CoA in the cytosol. 3 hydroxyacyl CoA dehydrogenase  acetoacetyl CoA, encoded by WP_076980129.1.
- S 3 Hydroxybutyryl CoA <=> Crotonoyl-CoA + H2O in the cytosol. 3 hydroxyacyl CoA dehydratase  3 hydroxybutanoyl CoA, encoded by WP_076980491.1.
- 2-Hydroxyhepta-2-4-dienedioate <=> 2-Oxohept-3-ene-1,7-dioate in the cytosol. 2-hydroxyhepta-2,4-diene-1,7-dioate isomerase, no gene assigned.
- 3-Oxohexanoyl-CoA + CoA => Acetyl-CoA + Butanoyl-CoA in the cytosol. 3-ketoacyl-CoA thiolase (EC 2.3.1.9), encoded by WP_076979743.1.
- Acetoacetyl-CoA + Acetyl-CoA + H2O => CoA + H+ + Hydroxymethylglutaryl CoA in the cytosol. Hydroxymethylglutaryl CoA synthase (ir) (EC 2.3.3.10), no gene assigned.
- 3-Phospho-D-glyceroyl phosphate + ADP <=> 3-Phospho-D-glycerate + ATP in the cytosol. Phosphoglycerate kinase, encoded by WP_076978416.1.
- H2O + L Cystathionine => 2-Oxobutanoate + L-Cysteine + Ammonium in the cytosol. Cystathionine g lyase, encoded by WP_076978595.1.
- H2O + L Cystathionine => L-Homocysteine + Ammonium + Pyruvate in the cytosol. Cystathionine b lyase, encoded by WP_076978595.1.
- L-Homocysteine + L-Serine => H2O + L Cystathionine in the cytosol. Cystathionine b synthase, no gene assigned.

Genes: WP_076979453.1, WP_076978595.1, WP_076980491.1, WP_076979875.1, WP_076980129.1, WP_076979743.1, WP_076978416.1